Organism: Paenactinomyces guangxiensis. Proteins placed by automatic annotation (unreviewed entries).

Sub-pathway: L-tryptophan from chorismate
Step 1 of 5: anthranilate synthase (EC 4.1.3.27). Genes: trpE (H1191_17340, A0A7W1WU90)
  chorismate + L-glutamine = anthranilate + pyruvate + L-glutamate + H(+) [RHEA:21732]
Step 2 of 5: anthranilate phosphoribosyltransferase (EC 2.4.2.18). Genes: trpD (H1191_17345, A0A7W1WU53)
  N-(5-phospho-beta-D-ribosyl)anthranilate + diphosphate = 5-phospho-alpha-D-ribose 1-diphosphate + anthranilate [RHEA:11768]
Step 3 of 5: phosphoribosylanthranilate isomerase (EC 5.3.1.24). Genes: trpF (H1191_17355, A0A7W1WU05)
  N-(5-phospho-beta-D-ribosyl)anthranilate = 1-(2-carboxyphenylamino)-1-deoxy-D-ribulose 5-phosphate [RHEA:21540]
Step 4 of 5: indole-3-glycerol-phosphate synthase (EC 4.1.1.48). Genes: trpC (H1191_17350, A0A7W1WU42)
  1-(2-carboxyphenylamino)-1-deoxy-D-ribulose 5-phosphate + H(+) = (1S,2R)-1-C-(indol-3-yl)glycerol 3-phosphate + CO2 + H2O [RHEA:23476]
Step 5 of 5: tryptophan synthase (EC 4.2.1.20). Genes: trpB (H1191_17360, A0A7W2A8Y0), trpA (H1191_17365, A0A7W2AAA0)
  (1S,2R)-1-C-(indol-3-yl)glycerol 3-phosphate + L-serine = D-glyceraldehyde 3-phosphate + L-tryptophan + H2O [RHEA:10532]

Pathway: L-tryptophan biosynthesis (amino-acid biosynthesis) in Paenactinomyces guangxiensis.
